# miR-582-5p (seed UACAGUU)

Organism: Mus musculus
Source: TargetScanHuman 8.0
Method: default predictions from seed matches in 3' UTRs; a lower score predicts stronger repression; sites lie in this species' sequence aligned to the human 3' UTR, and genes are matched by the human symbol

Members: mmu-miR-582-5p AUACAGUUGUUCAACCAGUUAC

Cumulative weighted context++ score -0.4 or lower (22):
Gtf2h2 Ccdc178 Robo2 Mbnl3 Paxbp1 Crebzf Hs6st2 Rab39b Pex5 Ube2d3 Prdm12 Bzw1 RP11-176H8.1 Ppp4r3b Ube2e1 Snn Schip1 Rtn4 Ostf1 Nova1 Fam168b Zfp804a

Score from -0.4 to -0.2 (66):
Abhd2, Abtb2, Akirin2, Akr1b1, Aox1, B3gat1, Brpf1, C16orf72, C21orf91, Camsap2, Ccnd3, Cdyl, Cmip, Cnst, Cpne8, Crispld1, Cxxc4, Dlx5, Eif4g2, Epc2, Etv1, Fbxw11, Fmr1, Fnbp4, Fzd2,
Galnt18, Gnai3, Grip1, Hif1a, Hmgb3, Hnrnpa3, Ikzf4, Iqschfp, Jam3, Kmt2e, Larp4, Lsm11, Maea, Map7d1, Mex3b, Mpc2, Mtmr2, Myo9a, Nrep, Pef1, Phf13, Phf6, Ppih, Rasl11b, Rtn4rl1,
Samd12, Satb1, Slain1, Slc35a2, Slc6a7, Smc3, Sox9, Spata6, Steap2, Tpmt, Ube2h, Unc119, Wac, Xkrx, Zfhx4, Zfp24

Score weaker than -0.2, or not scored (371):
Abcb11, Abi2, Acsl6, Acvr1b, Acvr2b, Adamts5, Adgrg1, Adgrl2, Ado, Adpgk, Afap1, Aff3, Agps, Akap13, Ambra1, Angel2, Ank1, Ankrd11, Ankrd12, Ankrd17, Ankrd33b, Ankrd44, Ankrd52, Apc, App,
Aqp4, Arhgdib, Arl8a, Arpc4, Arsj, Atf2, Atg7, Atp1b2, Atrx, Azin1, B3galnt2, Bcl11b, Bdnf, Bicra, Bltp3b, Bmpr1a, Brsk2, Btbd7, C11orf30, C11orf87, C1orf21, C7orf55-LUC7L2, Cacna2d2, Camk1d, Camk2n1,
Caskin2, Casp3, Cav3, Cbx3, Ccdc71l, Cd81, Cdc42ep3, Cdh6, Celf2, Cemip2, Cep57l1, Chchd4, Chd7, Chsy1, Ckap4, Clns1a, Col12a1, Cox7c, Cpd, Cpne4, Creb1, Crem, Csmd1, Csnk1a1, CXorf23,
Cybrd1, Dab2ip, Dag1, Dcbld2, Dcp2, Ddx3x, Dmd, Dnajc5, Dpysl5, Dr1, Dync1li1, Dyrk2, Ebf3, Eea1, Ehmt1, Eif4e, Eif5b, Elf5, Eloc, Emc7, Emp2, Eps8, Erlin1, Ermn, Ero1a,
Fam168a, Fam199x, Fam204a, Fam91a1, Fbn1, Fbxl3, Fbxo11, Fbxo32, Fbxo33, Fgf9, Fosl2, Foxc1, Foxp1, Foxp2, Frmd4a, Fzd3, Fzd4, G3bp1, Gabrb1, Get4, Gjd2, Glul, Golgb1, Gpc4, Gpcpd1,
Gpr62, Gprin3, Gramd1b, Greb1, Grid1, Grid2, Hapln1, Hdgfl3, Hipk2, Hmgb1, Hmgb2, Hmgcr, Hnrnpa1, Hnrnpdl, Hnrnpk, Hnrnpu, Hnrnpul2, Hoxa4, Hoxd12, Hsp90b1, Icmt, Idh2, Igf2r, Ipmk, Itgb8,
Jak2, Kat6b, Kcnb1, Kcnq3, Klf12, Klf15, Klhl28, Kmt2d, Kpna2, Kpna6, Krr1, Krt222, Ldlrad4, Lgr4, Lmx1a, Lpgat1, Lrch4, Lrig2, Lrp6, Lrrc7, Luc7l2, Map2k4, Mapk1ip1l, Mastl, Mbd2,
Mbtps2, Med14, Mef2d, Megf9, Meis1, Metap1, Mier1, Mindy2, Mitf, Mkrn2, Mlec, Mob1a, Mrgbp, Msh6, Msi1, Mtcl2, Mtdh, Mxd1, Mycbp, Myo10, Myo19, Naa15, Nacc2, Nadk2, Ncam2,
Nckap1, Ndfip1, Nek6, Nfasc, Nfat5, Nfia, Nfib, Notch1, Npas3, Npat, Nrp1, Nrxn3, Nsd1, Ntpcr, Nufip2, Nup37, Nyap2, Oga, Osbpl6, Panx2, Papolg, Pax8, Pcf11, Pde4a, Pde4d,
Pde7a, Pex7, Pgap1, Phf3, Phlda1, Pip4p2, Pip5k1c, Pknox1, Plcg1, Plekhm3, Plpp3, Pou2f2, Ppargc1b, Ppig, Ppp1cb, Ppp1r13b, Pptc7, Prickle1, Prrt4, Psmb5, Ptpn9, Ptprj, Ptpru, Purb, Purg,
Pygo1, Rab11fip1, Rab11fip4, Ralgps1, Rap2b, Rasa1, Rasal2, Rasd2, Rbfox2, Rbm15b, Rbms1, Rbms2, Rbms3, Rev1, Rgma, Rictor, Rimkla, Rmnd5a, Rmnd5b, Rock1, Rora, Rps6ka3, Rragd, Rsbn1l, Rsf1,
Rtn2, Runx2, Sap30l, Scrib, Septin11, Sesn3, Setbp1, SETD9, Shank2, Shh, Shisa6, Shroom3, Skp1, Sla2, Slc23a2, Slc26a2, Slc2a13, Slc44a1, Slc4a4, Slc8a1, Snx9, Sorbs1, Sort1, Sox13, Sox5,
Spag9, Sptbn1, Srgap3, Srrm4, Srsf1, Srsf10, Ss18, Ssbp2, Sspn, St6gal2, St6galnac3, Stim2, Stx7, Taok1, Tbc1d19, Tbl1xr1, Tbx20, Tead1, Tenm1, Tent4b, Tet3, Tgif2, Thap1, Thbs1, Thbs2,
Tmed7, Tmem132d, Tmod1, Top1, Trappc8, Trerf1, Trim44, Tshz2, Tsr2, Tulp4, Txndc12, Uba6, Ube2b, Ubr5, Usp14, Usp38, Usp47, Usp49, Utrn, Vangl2, Vav2, Vldlr, Wnk3, Xpo4, Xylt1,
Ythdc1, Ythdf3, Ywhaz, Zbtb10, Zbtb20, Zbtb41, Zc3h11a, Zc3h12b, Zfand5, Zfhx3, Zfp148, Zfp36l2, Zfp609, Zfp618, Zfp629, Zfp704, Zkscan1, Zmym2, ZNF292, Znrf3, Zswim5
